One subsystem of EMBL GEMs Rickettsia canadensis str McKiel, a genome-scale metabolic model of Rickettsia canadensis str McKiel: 3 reactions.
The model file names no subsystems; reactions are grouped by the subsystem or pathway that their identifiers have in BiGG, VMH, KEGG or MetaCyc, so a group may be only a fragment of its pathway.

1. Dihydroneopterin aldolase
   Dihydroneopterin => Glycolaldehyde + 2 Amino 4 hydroxy 6 hydroxymethyl 7 8 dihydropteridine  (cytosol)

2. Dihydropteroate synthase
   4-Aminobenzoate + 2 Amino 4 hydroxy 6 hydroxymethyl 7 8 dihydropteridine => Dihydropteroate + H2O  (cytosol)

3. PABB, EC 2.6.1.85
   Chorismate + Ammonium => 4-amino-4-deoxychorismate + H2O  (cytosol)

Subsystem: Folate biosynthesis